N-acetylmuramate degradation in Spirosoma radiotolerans

Class: Amino-sugar metabolism. Proteins placed by automatic annotation (unreviewed entries).

Member: N-acetylmuramic acid 6-phosphate etherase (EC 4.2.1.126). Genes: murQ (SD10_23345, A0A0E3ZXZ5)
  N-acetyl-D-muramate 6-phosphate + H2O = N-acetyl-D-glucosamine 6-phosphate + (R)-lactate [RHEA:26410]
